Cell cycle organisation > mitosis and meiosis > metaphase to anaphase transition > Anaphase-Promoting Complex/Cyclosome (APC/C)-dependent ubiquitination > APC/C E3 ubiquitin protein ligase complex > catalytic core subcomplex > component APC10
Citrus clementina, MapMan bin assignment (PLAZA 5.0)

Identifier: 13.3.3.1.1.3.2
Parent bin: Cell cycle organisation > mitosis and meiosis > metaphase to anaphase transition > Anaphase-Promoting Complex/Cyclosome (APC/C)-dependent ubiquitination > APC/C E3 ubiquitin protein ligase complex > catalytic core subcomplex

Genes assigned to this bin (1):
- LOC18049198 (anaphase-promoting complex subunit 10)
